Galactose metabolism in unclassified Oscillospiraceae (metagenomic species pangenome msp_0747)
Subsystem of Gut microbiome atlas model msp_0747, a genome-scale metabolic model of unclassified Oscillospiraceae (metagenomic species pangenome msp_0747). It holds 15 reactions.
The model file names no subsystems; reactions are grouped by the subsystem or pathway that their identifiers have in BiGG, VMH, KEGG or MetaCyc, so a group may be only a fragment of its pathway.

1. UDPglucose 4-epimerase (rxn00214), EC 5.1.3.2
   UDP-glucose <-> UDP-galactose  (cytosol)

2. Galactosylglycerol galactohydrolase (rxn00819), EC 3.2.1.22
   H2O + Galactosylglycerol -> Glycerol + Galactose  (cytosol)

3. 1-alpha-D-Galactosyl-myo-inositol galactohydrolase (rxn00890), EC 3.2.1.22
   H2O + Galactinol -> Galactose + L-Inositol  (cytosol)

4. Epimelibiose galactohydrolase (rxn00977), EC 3.2.1.22
   H2O + Epimelibiose -> Galactose + D-Mannose  (cytosol)

5. Melibiitol galactohydrolase (rxn02093), EC 3.2.1.22
   H2O + Melibiitol -> Galactose + Sorbitol  (cytosol)

6. D-Galactonate hydro-lyase (rxn02173), EC 4.2.1.6
   D-Galactonate -> H2O + 2-Dehydro-3-deoxy-D-galactonate  (cytosol)

7. ATP:D-tagatose-6-phosphate 1-phosphotransferase (rxn02314), EC 2.7.1.11, 2.7.1.144, 2.7.1.145, 2.7.1.56
   ATP + D-Tagatose 6-phosphate -> ADP + D-Tagatose 1,6-biphosphate  (cytosol)

8. ITP:D-Tagatose 6-phosphate 1-phosphotransferase (rxn02317), EC 2.7.1.11
   ITP + D-Tagatose 6-phosphate <-> IDP + D-Tagatose 1,6-biphosphate  (cytosol)

9. CTP:D-Tagatose 6-phosphate 1-phosphotransferase (rxn02315), EC 2.7.1.11
   CTP + D-Tagatose 6-phosphate -> CDP + D-Tagatose 1,6-biphosphate  (cytosol)

10. UTP:D-Tagatose 6-phosphate 1-phosphotransferase (rxn02316), EC 2.7.1.11
   UTP + D-Tagatose 6-phosphate -> UDP + D-Tagatose 1,6-biphosphate  (cytosol)

11. a-galactosidase (stachyose) (rxn02596), EC 3.2.1.22
   H2O + Stachyose -> Galactose + Melitose  (cytosol)

12. Raffinose galactohydrolase (rxn00818), EC 3.2.1.22
   H2O + Melitose -> Sucrose + Galactose  (cytosol)

13. alpha-D-Glucoside glucohydrolase (rxn00575), EC 3.2.1.20, 3.2.1.26, 3.2.1.48
   H2O + Sucrose -> D-Glucose + D-Fructose  (cytosol)

14. rxn03838, EC 3.2.1.22
   H2O + Manninotriose -> Galactose + Melibiose  (cytosol)

15. alpha-D-Glucoside glucohydrolase (rxn00817), EC 3.2.1.20, 3.2.1.22
   H2O + Melibiose -> D-Glucose + Galactose  (cytosol)